Organism: Fusarium gaditjirri. Proteins placed by automatic annotation (unreviewed entries).

Member: phosphatidylethanolamine N-methyltransferase (EC 2.1.1.17). Genes: FGADI_7801 (A0A8H4WV43)
  a 1,2-diacyl-sn-glycero-3-phosphoethanolamine + S-adenosyl-L-methionine = a 1,2-diacyl-sn-glycero-3-phospho-N-methylethanolamine + S-adenosyl-L-homocysteine + H(+) [RHEA:11164]
Member: phosphatidyl-N-methylethanolamine N-methyltransferase (EC 2.1.1.71). Genes: FGADI_1748 (A0A8H4TJS7)
  a 1,2-diacyl-sn-glycero-3-phospho-N,N-dimethylethanolamine + S-adenosyl-L-methionine = a 1,2-diacyl-sn-glycero-3-phosphocholine + S-adenosyl-L-homocysteine + H(+) [RHEA:32739]
  a 1,2-diacyl-sn-glycero-3-phospho-N-methylethanolamine + S-adenosyl-L-methionine = a 1,2-diacyl-sn-glycero-3-phospho-N,N-dimethylethanolamine + S-adenosyl-L-homocysteine + H(+) [RHEA:32735]

Pathway: phosphatidylcholine biosynthesis (phospholipid metabolism) in Fusarium gaditjirri.
